Organism: Tropicimonas sediminicola. Proteins placed by automatic annotation (unreviewed entries).

Sub-pathway: phosphatidylglycerol from CDP-diacylglycerol
Step 2 of 2: phosphatidylglycerophosphatase (EC 3.1.3.27). Genes: SAMN05421757_10240 (A0A239EBK9)
  a 1,2-diacyl-sn-glycero-3-phospho-(1'-sn-glycero-3'-phosphate) + H2O = a 1,2-diacyl-sn-glycero-3-phospho-(1'-sn-glycerol) + phosphate [RHEA:33751]

Pathway: phosphatidylglycerol biosynthesis (phospholipid metabolism) in Tropicimonas sediminicola.
